One subsystem of EMBL GEMs Azospirillum halopraeferens DSM 3675, a genome-scale metabolic model of Azospirillum halopraeferens DSM 3675: 5 reactions and 6 genes.
The model file names no subsystems; reactions are grouped by the subsystem or pathway that their identifiers have in BiGG, VMH, KEGG or MetaCyc, so a group may be only a fragment of its pathway.

reaction | equation | compartment | EC | gene rule | PMID
Dihydroxy acid dehydratase  2 3 dihydroxy 3 methylpentanoate | (R)-2,3-Dihydroxy-3-methylpentanoate → H2O + R 2 Oxo 3 methylpentanoate | cytosol | - | WP_029009082.1 | -
Isoleucine dehydrogenase | H2O + L-Isoleucine + NAD+ ⇌ H+ + NADH + Ammonium + R 2 Oxo 3 methylpentanoate | cytosol | 1.4.1.20, 1.4.1.9 | WP_029010495.1 | -
Gamma glutamyltransferase | Reduced glutathione + H2O ⇌ Cys-Gly + L-Glutamate | extracellular space | 3.4.19, 3.4.19.13 | WP_029008934.1 | -
Histidinol phosphate transaminase | L-Glutamate + 3-(Imidazol-4-yl)-2-oxopropyl phosphate → 2-Oxoglutarate + H+ + L-Histidinol phosphate | cytosol | 2.6.1.9 | WP_029006973.1 or WP_029008261.1 | -
Ornithine carbamoyltransferase | Carbamoyl phosphate + L Ornithine ⇌ L-Citrulline + H+ + Phosphate | cytosol | 2.1.3.3 | WP_029008572.1 | -

Subsystem: Amino acids and related molecules